Pantothenate/CoA biosynthesis in Miniphocaeibacter halophilus AMB 01

Genome GCF_016458825.1 (Tissierellia); 5 of 13 orthologous groups present.

- PanB, Ketopantoate hydroxymethyltransferase (COG0413; EC 2.1.2.11): JFY71_RS04345 (WP_243661821.1, 283 aa), JFY71_RS05185 (WP_243661983.1, 276 aa), JFY71_RS12005 (WP_263457749.1, 94 aa)
- PanE, Ketopantoate reductase (COG1893; EC 1.1.1.169): JFY71_RS05195 (WP_243661985.1, 306 aa)
- CoaBC, Phosphopantothenoylcysteine synthetase (COG0452; EC 4.1.1.36;EC 6.3.2.5): JFY71_RS10855 (WP_243662170.1, 390 aa)
- CoaD, Phosphopantetheine adenylyltransferase (COG0669; EC 2.7.7.3): JFY71_RS10765 (WP_243660783.1, 159 aa)
- CoaE, Dephospho-CoA kinase (COG0237; EC 2.7.1.24): JFY71_RS07390 (WP_243660170.1, 207 aa)
Not found in this genome: PanD (COG0853), GadA (COG0076), PanC (COG0414), aPPS (COG1701), CoaA (COG1072), PanK (COG5146), PoK (COG1829), CAB4 (COG1019)
